Lipoprotein biosynthesis (diacylglyceryl transfer) in Halomonas campaniensis

Class: Protein modification. Proteins placed by automatic annotation (unreviewed entries).

Member: phosphatidylglycerol--prolipoprotein diacylglyceryl transferase (EC 2.5.1.145). Genes: lgt (JI62_16760, A0A246RYJ3), lgt (BDK63_001128, A0A7W5K1J9), lgt (BDK63_003322, A0A7W5K5N2)
  L-cysteinyl-[prolipoprotein] + a 1,2-diacyl-sn-glycero-3-phospho-(1'-sn-glycerol) = an S-1,2-diacyl-sn-glyceryl-L-cysteinyl-[prolipoprotein] + sn-glycerol 1-phosphate + H(+) [RHEA:56712]
